One subsystem of EMBL GEMs Rhodospirillum centenum SW SW ATCC 51521, a genome-scale metabolic model of Rhodospirillum centenum SW SW ATCC 51521: 4 reactions and 4 genes.
The model file names no subsystems; reactions are grouped by the subsystem or pathway that their identifiers have in BiGG, VMH, KEGG or MetaCyc, so a group may be only a fragment of its pathway.

- Dihydroxyacetone phosphate → Methylglyoxal + Phosphate in the cytosol. Methylglyoxal synthase (EC 4.2.3.3), encoded by WP_041785179.1 (can also be spontaneous).
- H+ + Methylglyoxal + NADPH → Acetol + NADP+ in the cytosol. Aldose reductase (methylglyoxal) (EC 1.1.1.-), encoded by WP_012565551.1.
- Reduced glutathione + Methylglyoxal → (R)-S-Lactoylglutathione in the cytosol. Lactoylglutathione lyase (EC 4.4.1.5), encoded by WP_012565826.1.
- H2O + (R)-S-Lactoylglutathione → Reduced glutathione + H+ + D-Lactate in the cytosol. Hydroxyacylglutathione hydrolase (EC 3.1.2.6), encoded by WP_012567644.1.

Genes: WP_012565551.1, WP_012567644.1, WP_012565826.1, WP_041785179.1

Subsystem: Methylglyoxal Metabolism